Organism: Rattus norvegicus (translated from human by orthology)

Regulation collected from pathway and interaction resources:
1. Egfr acts on [this gene product] [HPRD, PhosphoPoint, SPIKE; PMID 16169070]
2. A6HC66 regulates transcription of [this gene product] [HTRIdb; PMID 19828020]
3. Binding partners, no direction known: A6HRU0 [HPRD, SPIKE; PMID 16169070]; A6IQ87 [HPRD, SPIKE; PMID 16169070]; A6KKF8 [HPRD, SPIKE; PMID 16169070]; Ca12 [HPRD, SPIKE; PMID 16169070]; Celsr3 [HPRD, SPIKE; PMID 16169070]; Chd3 [HPRD, SPIKE; PMID 16169070]; Fnbp1l [HPRD, SPIKE; PMID 16169070]; Ilf2 [HPRD, SPIKE; PMID 16169070, 17145710]; Pno1 [HPRD, SPIKE; PMID 16169070]; Ptn [HPRD, SPIKE; PMID 16169070, 16713569]; Rgma [HPRD, SPIKE; PMID 16169070]; Rps25 [HPRD, SPIKE; PMID 16169070]; Rps25l3 [HPRD, SPIKE; PMID 16169070]

Target: Sgsm2
Identifier: A0A0U1RS33